Organism: Kaistia hirudinis. Proteins placed by automatic annotation (unreviewed entries).

Sub-pathway: IMP from hypoxanthine
Step 1 of 1: hypoxanthine phosphoribosyltransferase (EC 2.4.2.8). Genes: GGR25_002723 (A0A840AQX9)
  GMP + diphosphate = guanine + 5-phospho-alpha-D-ribose 1-diphosphate [RHEA:25424]
  IMP + diphosphate = hypoxanthine + 5-phospho-alpha-D-ribose 1-diphosphate [RHEA:17973]

Pathway: IMP biosynthesis via salvage pathway (purine metabolism) in Kaistia hirudinis.
